# Protein biosynthesis > mRNA quality control > NMD Nonsense-Mediated Decay > eRF1-eRF3 aberrant mRNA detection complex

Organism: Cardamine hirsuta
Source: MapMan bin assignment (PLAZA 5.0)

Protein biosynthesis > mRNA quality control > NMD Nonsense-Mediated Decay > eRF1-eRF3 aberrant mRNA detection complex > component eRF1 (4):
CARHR013260, CARHR037090, CARHR147640, CARHR184450

Protein biosynthesis > mRNA quality control > NMD Nonsense-Mediated Decay > eRF1-eRF3 aberrant mRNA detection complex > GTPase component eRF3 (1):
CARHR018650

Identifier: 17.3.2.1
Parent bin: Protein biosynthesis > mRNA quality control > NMD Nonsense-Mediated Decay
Child terms with annotated genes: Protein biosynthesis > mRNA quality control > NMD Nonsense-Mediated Decay > eRF1-eRF3 aberrant mRNA detection complex > component eRF1 (4); Protein biosynthesis > mRNA quality control > NMD Nonsense-Mediated Decay > eRF1-eRF3 aberrant mRNA detection complex > GTPase component eRF3 (1)
